A KEGG organism pathway
Organism: Flagellimonas rhodophyticola (Prokaryotes > Bacteria > Bacteroidota > Flagellimonas)
Derived from the reference map by orthology, which does not show that the pathway is active here.
Only part of this genome's gene assignments is listed here.

Reaction sequence 1 (genes listed for only part of it):
1. L-Methionine => S-Adenosyl-L-methionine. Orthophosphate + Diphosphate + S-Adenosyl-L-methionine <=> ATP + L-Methionine + H2O (R00177, EC 2.5.1.6). Catalysed by S-adenosylmethionine synthetase: metK (ACOKFG_07030).
2. S-Adenosyl-L-methionine => S-Adenosyl-L-homocysteine. Reaction R04858.
3. S-Adenosyl-L-homocysteine => L-Homocysteine. S-Adenosyl-L-homocysteine + H2O <=> Adenosine + L-Homocysteine (R00192, EC 3.13.2.1). Catalysed by adenosylhomocysteinase: ahcY (ACOKFG_02935).
4. L-Serine + L-Homocysteine => L-Cystathionine. Reaction R01290.

Further reactions:
L-Aspartate => 4-Phospho-L-aspartate. ATP + L-Aspartate <=> ADP + 4-Phospho-L-aspartate (R00480, EC 2.7.2.4). Catalysed by bifunctional aspartokinase / homoserine dehydrogenase 1: thrA (ACOKFG_07055), thrA (ACOKFG_09335).
L-Aspartate 4-semialdehyde <=> L-Homoserine. L-Homoserine + NAD+ <=> L-Aspartate 4-semialdehyde + NADH + H+ (R01773, EC 1.1.1.3). Catalysed by bifunctional aspartokinase / homoserine dehydrogenase 1: thrA.
L-Aspartate 4-semialdehyde <=> L-Homoserine. L-Homoserine + NADP+ <=> L-Aspartate 4-semialdehyde + NADPH + H+ (R01775, EC 1.1.1.3). Catalysed by bifunctional aspartokinase / homoserine dehydrogenase 1: thrA.
O-Phospho-L-serine <=> 3-Phosphonooxypyruvate. O-Phospho-L-serine + 2-Oxoglutarate <=> 3-Phosphonooxypyruvate + L-Glutamate (R04173, EC 2.6.1.52). Catalysed by phosphoserine aminotransferase: serC (ACOKFG_11100).
O-Acetyl-L-serine => S-Sulfo-L-cysteine. O-Acetyl-L-serine + Thiosulfate <=> S-Sulfo-L-cysteine + Acetate (R03132, EC 2.5.1.144). Catalysed by S-sulfo-L-cysteine synthase (O-acetyl-L-serine-dependent): cysM (ACOKFG_11370).

This pathway is Cysteine and methionine metabolism - Flagellimonas rhodophyticola.
KEGG pathway frh00270
Class: Metabolism > Amino acid metabolism

Cysteine and methionine are sulfur-containing amino acids. Cysteine is synthesized from serine through different pathways in different organism groups. In bacteria and plants, cysteine is converted from serine (via acetylserine) by transfer of hydrogen sulfide. In animals, methionine-derived homocysteine is used as sulfur source and its condensation product with serine (cystathionine) is converted to cysteine. Cysteine is metabolized to pyruvate in multiple routes. Methionine is an essential amino acid, which animals cannot synthesize. In bacteria and plants, methionine is synthesized from aspartate. S-Adenosylmethionine (SAM), synthesized from methionine and ATP, is a methyl group donor in many important transfer reactions including DNA methylation for regulation of gene expression. SAM may also be used to regenerate methionine in the methionine salvage pathway.
